Organism: Neisseria zalophi. Proteins placed by automatic annotation (unreviewed entries).

Member: purine-nucleoside phosphorylase (EC 2.4.2.1). Genes: D0T92_04780 (A0A5J6PUE2)
  a purine D-ribonucleoside + phosphate = a purine nucleobase + alpha-D-ribose 1-phosphate [RHEA:19805]

Pathway: purine nucleoside salvage (purine metabolism) in Neisseria zalophi.
